A/V-type ATP synthase in Phytohabitans flavus NBRC 107702

Genome GCF_011764545.1 (Actinomycetota); 5 of 8 orthologous groups present.

- NtpA, Archaeal/vacuolar-type H+-ATPase catalytic subunit A/Vma1 (COG1155; EC 7.1.2.2): Pflav_RS43385 (WP_232072640.1, 903 aa), Pflav_RS43390 (WP_197938140.1, 118 aa)
- NtpB, Archaeal/vacuolar-type H+-ATPase subunit B/Vma2 (COG1156; EC 7.1.2.2): Pflav_RS43385 (WP_232072640.1, 903 aa)
- NtpI, Archaeal/vacuolar-type H+-ATPase subunit I/STV1 (COG1269; EC 7.1.2.2): Pflav_RS07115 (WP_197938147.1, 396 aa)
- NtpD, Archaeal/vacuolar-type H+-ATPase subunit D/Vma8 (COG1394; EC 7.1.2.2): Pflav_RS45020 (WP_232071043.1, 135 aa)
- NtpC, Archaeal/vacuolar-type H+-ATPase subunit C/Vma6 (COG1527; EC 7.1.2.2): Pflav_RS07120 (WP_173034668.1, 306 aa)
Not found in this genome: NtpE (COG1390), NtpF (COG1436), NtpH (COG2811)
